L-histidine biosynthesis in Legionella maceachernii

Class: Amino-acid biosynthesis. Proteins placed by automatic annotation (unreviewed entries).

Sub-pathway: L-histidine from 5-phospho-alpha-D-ribose 1-diphosphate
Step 1 of 9: ATP phosphoribosyltransferase (EC 2.4.2.17). Genes: hisG (Lmac_2211, A0A0W0VYZ1)
  1-(5-phospho-beta-D-ribosyl)-ATP + diphosphate = 5-phospho-alpha-D-ribose 1-diphosphate + ATP [RHEA:18473]
Step 3 of 9: phosphoribosyl-AMP cyclohydrolase (EC 3.5.4.19); phosphoribosyl-ATP diphosphatase (EC 3.6.1.31). Genes: hisI (Lmac_2204, A0A0W0VYU9)
  1-(5-phospho-beta-D-ribosyl)-5'-AMP + H2O = 1-(5-phospho-beta-D-ribosyl)-5-[(5-phospho-beta-D-ribosylamino)methylideneamino]imidazole-4-carboxamide [RHEA:20049]
  1-(5-phospho-beta-D-ribosyl)-ATP + H2O = 1-(5-phospho-beta-D-ribosyl)-5'-AMP + diphosphate + H(+) [RHEA:22828]
Step 4 of 9: 1-(5-phosphoribosyl)-5-[(5-phosphoribosylamino)methylideneamino]imidazole-4-carboxamide isomerase (EC 5.3.1.16). Genes: hisA (Lmac_2206, A0A0W0VYP2)
  1-(5-phospho-beta-D-ribosyl)-5-[(5-phospho-beta-D-ribosylamino)methylideneamino]imidazole-4-carboxamide = 5-[(5-phospho-1-deoxy-D-ribulos-1-ylimino)methylamino]-1-(5-phospho-beta-D-ribosyl)imidazole-4-carboxamide [RHEA:15469]
Step 5 of 9: imidazole glycerol-phosphate synthase (EC 4.3.2.10). Genes: hisF (Lmac_2205, A0A0W0VYM3)
  5-[(5-phospho-1-deoxy-D-ribulos-1-ylimino)methylamino]-1-(5-phospho-beta-D-ribosyl)imidazole-4-carboxamide + L-glutamine = D-erythro-1-(imidazol-4-yl)glycerol 3-phosphate + 5-amino-1-(5-phospho-beta-D-ribosyl)imidazole-4-carboxamide + L-glutamate + H(+) [RHEA:24793]
Step 5 of 9: imidazole glycerol-phosphate synthase (EC 4.3.2.10); glutaminase (EC 3.5.1.2). Genes: hisH (Lmac_2207, A0A0W0VYZ6)
  5-[(5-phospho-1-deoxy-D-ribulos-1-ylimino)methylamino]-1-(5-phospho-beta-D-ribosyl)imidazole-4-carboxamide + L-glutamine = D-erythro-1-(imidazol-4-yl)glycerol 3-phosphate + 5-amino-1-(5-phospho-beta-D-ribosyl)imidazole-4-carboxamide + L-glutamate + H(+) [RHEA:24793]
  L-glutamine + H2O = L-glutamate + NH4(+) [RHEA:15889]
Step 6 of 9: imidazoleglycerol-phosphate dehydratase (EC 4.2.1.19); histidinol-phosphatase (EC 3.1.3.15). Genes: hisB (Lmac_2208, A0A0W0VZ83)
  D-erythro-1-(imidazol-4-yl)glycerol 3-phosphate = 3-(imidazol-4-yl)-2-oxopropyl phosphate + H2O [RHEA:11040]
  L-histidinol phosphate + H2O = L-histidinol + phosphate [RHEA:14465]
Step 7 of 9: histidinol-phosphate transaminase (EC 2.6.1.9). Genes: hisC (Lmac_2209, A0A0W0VYW0), hisC (Lmac_1202, A0A0W0W6A1)
  L-histidinol phosphate + 2-oxoglutarate = 3-(imidazol-4-yl)-2-oxopropyl phosphate + L-glutamate [RHEA:23744]
Step 9 of 9: histidinol dehydrogenase (EC 1.1.1.23). Genes: hisD (Lmac_2210, A0A0W0VYH4)
  L-histidinol + 2 NAD(+) + H2O = L-histidine + 2 NADH + 3 H(+) [RHEA:20641]
